A pathway in Canis familiaris.

Steps of the pathway (the order is not curated; it follows the arrows of the diagram):
1. RTK leads to PI3K
2. PI3K leads to AKT1
3. AKT1 inhibits TSC1:TSC2 complex
4. AKT1 leads to DEPTOR:MLST8:MTOR:RPTOR:AKT1S1 complex
5. TSC1:TSC2 complex inhibits RHEB (PMID 23792563)
6. RHEB leads to DEPTOR:MLST8:MTOR:RPTOR:AKT1S1 complex (with SQSTM1; PMID 23792563)
7. DEPTOR:MLST8:MTOR:RPTOR:AKT1S1 complex leads to Cell migration and invasion ([Protein translation]) (dashed line)
8. DEPTOR:MLST8:MTOR:RPTOR:AKT1S1 complex leads to HIF1A
9. DEPTOR:MLST8:MTOR:RPTOR:AKT1S1 complex leads to (KCNJ2, EFCAB3, ENPP3, [Cell proliferation], CAMK1, BHLHE41, CDH13, CEP290, KSR1, PGBD5, PLOD2, SSPN, RAPGEF5, ZEB1, TOX2) (dashed line)
10. HIF1A leads to HIF1A {Ub} (promoted by VHL)
11. HIF1A leads to HIF1A:ARNT complex (promoted by ARNT [nucleus])
12. HIF1A {Ub} leads to degradation
13. HIF1A:ARNT complex leads to HIF1A:ARNT:EP300:CREBBP complex (promoted by (EP300, CREBBP))
14. HIF1A:ARNT:EP300:CREBBP complex -> EGFR [nucleus] (transcription/translation) (PDGFB and TGFB1,2,3 as targets of HIF1A based on KEGG (http://www.genome.jp/kegg-bin/show_pathway?hsa05211))
15. HIF1A:ARNT:EP300:CREBBP complex -> SLC2A1 [nucleus] (transcription/translation) (PDGFB and TGFB1,2,3 as targets of HIF1A based on KEGG (http://www.genome.jp/kegg-bin/show_pathway?hsa05211))
16. HIF1A:ARNT:EP300:CREBBP complex -> (VEGFA, PDGFB) (transcription/translation) (PDGFB and TGFB1,2,3 as targets of HIF1A based on KEGG (http://www.genome.jp/kegg-bin/show_pathway?hsa05211))
17. HIF1A:ARNT:EP300:CREBBP complex -> PKM2 [nucleus] (transcription/translation) (PDGFB and TGFB1,2,3 as targets of HIF1A based on KEGG (http://www.genome.jp/kegg-bin/show_pathway?hsa05211))
18. EGFR [nucleus] leads to (KCNJ2, EFCAB3, ENPP3, [Cell proliferation], CAMK1, BHLHE41, CDH13, CEP290, KSR1, PGBD5, PLOD2, SSPN, RAPGEF5, ZEB1, TOX2) (dashed line)
19. SLC2A1 [nucleus] leads to (HK3, [Glycolysis], HK1, HK2, GPI, PFKL, PFKP, PFKM, ALDOA, ALDOB, ALDOC, TPI1, GAPDH, PGK1, PGK2, PGM1, PGM2, ENO1, ENO2, ENO3, PHGDH (LOC119863976), PSAT1, PSPH, SHMT1, SHMT2, SDS, SDSL, PKLR, LDHA, LDHB (LOC609911), LDHD, LDHC, PKM) (dashed line)
20. PKM2 [nucleus] leads to STAT3 {P at Tyr705} [nucleus] (PMID 22306293)
21. STAT3 {P at Tyr705} [nucleus] -> (MAP2K5, HIF1A) (transcription/translation) (inhibited by PBRM1 [nucleus]; PMID 24058770, 28329682)
22. GRB10 {Me} inhibits PI3K (PMID 23792563)
23. AMPK inhibits (ACACA, ACACB) (PMID 23792563)
24. AMPK leads to TSC2 (AMPK phosphorylates TSC2 (https://www.ncbi.nlm.nih.gov/pmc/articles/PMC2735030/); PMID 23792563)
25. (ACACA, ACACB) leads to (FASN, [Fatty acid synthesis], ACLY, MDH1, ME1)
26. Glucose leads to MIR21 {Me} (PMID 21613227)
27. MIR21 {Me} inhibits PTEN (PMID 23792563)
28. PTEN inhibits PI3K
29. (PT-2385, ARO-HIF2, Belzutifan) inhibits HIF1A
30. VEGFA [nucleus] leads to (PDGFRA, FLT1, [Angiogenesis], PDGFRB, KDR) (dashed line)
31. PDGFB [nucleus] leads to (PDGFRA, FLT1, [Angiogenesis], PDGFRB, KDR) (dashed line; http://www.genome.jp/kegg-bin/show_pathway?hsa05211)
32. HIF1A [nucleus] leads to HIF1A (PMID 24058770)
33. H3 {Me at K9, Me at K36} [nucleus] is converted to H3 [nucleus] (promoted by (SETD2, KDM5C))
34. H3 [nucleus] leads to Genomic instability and aneuploidy Deficiency of DNA mismatch repair system [nucleus] (dashed line)
35. H2 {Ub at K119} [nucleus] is converted to H2 [nucleus] (promoted by (PBRM1, BAP1))
36. H2 [nucleus] leads to Genomic instability and aneuploidy Deficiency of DNA mismatch repair system [nucleus] (dashed line)

Gene products (85): DEPTOR, ACACA, KCNJ2, EFCAB3, FASN, ENPP3, HK3, PDGFRA, FLT1, MAP2K5, STAT3, EGFR, CAMK1, AKT1, MLST8, SQSTM1, MTOR, RPTOR, TSC1, EP300, GRB10, MIR21, PTEN, SLC2A1, VEGFA, RHEB, VHL, HIF1A, ARNT, PBRM1, SETD2, BAP1, KDM5C, TSC2, PDGFB, CREBBP, AKT1S1, ACACB, ACLY, MDH1, ME1, HK1, HK2, GPI, PFKL, PFKP, PFKM, ALDOA, ALDOB, ALDOC, TPI1, GAPDH, PGK1, PGK2, PGM1, PGM2, ENO1, ENO2, ENO3, LOC119863976, PSAT1, PSPH, SHMT1, SHMT2, SDS, SDSL, PKLR, LDHA, LOC609911, LDHD, LDHC, PKM, PKM2, PDGFRB, KDR, BHLHE41, CDH13, CEP290, KSR1, PGBD5, PLOD2, SSPN, RAPGEF5, ZEB1, TOX2

Small molecules: PT-2385 (ChEBI 233314), Glucose (CHEBI:17234), ARO-HIF2, Belzutifan (PubChem-compound 117947097)

This is the pathway: Clear cell renal cell carcinoma pathways
Canis familiaris pathway, WikiPathways WP4018
This pathway was inferred from Homo sapiens pathway WP4018.gpml (WP4018_r142395) with a 91.0% conversion rate.
Classified as: kidney proximal convoluted tubule epithelial cell; signaling pathway; kidney cell; clear cell renal cell carcinoma

Inactivation of VHL due to mutation or DNA methylation is an early event in ccRCC that leads to accumulation of the transcription factor HIF-α, which dimerizes with HIF-β and translocates to the nucleus. The resulting HIF-α–HIF-β-induced up-regulation of downstream genes promotes cell proliferation, glucose uptake, glycolysis, and angiogenesis. 

Mutations in chromatin remodelers and histone modifiers including PBRM1, SETD2, BAP1 and KDM5C lead to global abnormal gene expression patterns, and deficiency in DNA repair, which contributes to genomic instability. 

Activation of PI3K–mTOR signaling promotes cell proliferation and tumor aggression, and increases translation of HIF-α, leading to enhanced HIF-α-mediated gene expression. The proposed development pattern of ccRCC is based on tumor evolution analyses and current understanding of genomic variation.

Description adapted from "Precision medicine from the renal cancer genome", Riazalhosseini and Lathrop.

Additional sources of information:
mTORC1 complex is based on Wikipedia. PDGFB and TGFB as targets of HIF1A based on KEGG. 
Phosphorylation sites were added based on information from PhosphoSitePlus (R), www.phosphosite.org.

Linked pathways: Fatty acid synthesis; Cell proliferation; Glycolysis; Protein translation; Angiogenesis
Diagram labels: Activation of PI3K-mTOR pathway; Proteasome degradation; Nucleus; Malfunction of epigenetic machinery
Literature for components:
- PT-2385: PMID 40677703
- ARO-HIF2: PMID 40677703
- Belzutifan: PMID 40677703
- PDGFB: PMID 40677703
References:
- Hornbeck PV et al. (2015) PhosphoSitePlus, 2014: mutations, PTMs and recalibrations. Nucleic Acids Res. PMID 25514926
- Von Roemeling CA et al. (2014) Functional genomics identifies novel genes essential for clear cell renal cell carcinoma tumor cell proliferation and migration. Oncotarget. PMID 24979721
- Dey N et al. (2011) MicroRNA-21 orchestrates high glucose-induced signals to TOR complex 1, resulting in renal cell pathology in diabetes. J Biol Chem. PMID 21613227
- Wang B et al. (2025) Advances in immunotherapy and targeted therapy for advanced clear-cell renal cell carcinoma: current strategies and future directions. Front Immunol. PMID 40677703
- (2013) Comprehensive molecular characterization of clear cell renal cell carcinoma. Nature. PMID 23792563
- Nargund AM et al. (2017) The SWI/SNF Protein PBRM1 Restrains VHL-Loss-Driven Clear Cell Renal Cell Carcinoma. Cell Rep. PMID 28329682
- Demaria M et al. (2012) PKM2, STAT3 and HIF-1α: The Warburg's vicious circle. JAKSTAT. PMID 24058770
- Gao X et al. (2012) Pyruvate kinase M2 regulates gene transcription by acting as a protein kinase. Mol Cell. PMID 22306293
- Riazalhosseini Y et al. (2016) Precision medicine from the renal cancer genome. Nat Rev Nephrol. PMID 27694978